Protoporphyrin-IX biosynthesis in Metschnikowia bicuspidata var. bicuspidata NRRL YB-4993

Class: Porphyrin-containing compound metabolism. Proteins placed by automatic annotation (unreviewed entries).

Sub-pathway: 5-aminolevulinate from glycine
Step 1 of 1: 5-aminolevulinate synthase (EC 2.3.1.37). Genes: METBIDRAFT_42195 (A0A1A0HCM2)
  succinyl-CoA + glycine + H(+) = 5-aminolevulinate + CO2 + CoA [RHEA:12921]

Sub-pathway: coproporphyrinogen-III from 5-aminolevulinate
Step 1 of 4: porphobilinogen synthase (EC 4.2.1.24). Genes: METBIDRAFT_34629 (A0A1A0HGI4)
  2 5-aminolevulinate = porphobilinogen + 2 H2O + H(+) [RHEA:24064]
Step 4 of 4: uroporphyrinogen decarboxylase (EC 4.1.1.37). Genes: METBIDRAFT_79962 (A0A1A0H4J8)
  uroporphyrinogen III + 4 H(+) = coproporphyrinogen III + 4 CO2 [RHEA:19865]
  uroporphyrinogen I + 4 H(+) = coproporphyrinogen I + 4 CO2 [RHEA:31239]

Sub-pathway: protoporphyrin-IX from protoporphyrinogen-IX
Step 1 of 1: protoporphyrinogen oxidase (EC 1.3.3.4). Genes: METBIDRAFT_38549 (A0A1A0HGP9)
  protoporphyrinogen IX + 3 O2 = protoporphyrin IX + 3 H2O2 [RHEA:25576]

Not placed at a step:
Other members. Genes: METBIDRAFT_33831 (A0A1A0GZ76), METBIDRAFT_44564 (A0A1A0H7C1), METBIDRAFT_110660 (A0A1A0HII3)
